Peptidoglycan biosynthesis in Erythrobacter longus

Class: Cell wall biogenesis. Proteins placed by automatic annotation (unreviewed entries).

Member: D-alanine--D-alanine ligase (EC 6.3.2.4). Genes: ddl (EH31_09980, A0A074MAH0)
  2 D-alanine + ATP = D-alanyl-D-alanine + ADP + phosphate + H(+) [RHEA:11224]
Member: UDP-N-acetylmuramate dehydrogenase (EC 1.3.1.98). Genes: murB (EH31_09975, A0A074MEW9)
  UDP-N-acetyl-alpha-D-muramate + NADP(+) = UDP-N-acetyl-3-O-(1-carboxyvinyl)-alpha-D-glucosamine + NADPH + H(+) [RHEA:12248]
Member: glutamate racemase (EC 5.1.1.3). Genes: murI (EH31_00430, A0A074MH35)
  L-glutamate = D-glutamate [RHEA:12813]
Member: UDP-N-acetylmuramoyl-L-alanine--D-glutamate ligase (EC 6.3.2.9). Genes: murD (EH31_09955, A0A074MAG3)
  UDP-N-acetyl-alpha-D-muramoyl-L-alanine + D-glutamate + ATP = UDP-N-acetyl-alpha-D-muramoyl-L-alanyl-D-glutamate + ADP + phosphate + H(+) [RHEA:16429]
Member: UDP-N-acetylglucosamine 1-carboxyvinyltransferase (EC 2.5.1.7). Genes: murA (EH31_15585, A0A074M7X9)
  phosphoenolpyruvate + UDP-N-acetyl-alpha-D-glucosamine = UDP-N-acetyl-3-O-(1-carboxyvinyl)-alpha-D-glucosamine + phosphate [RHEA:18681]
Member: UDP-N-acetylmuramate--L-alanine ligase (EC 6.3.2.8). Genes: murC (EH31_09970, A0A074MXQ4)
  UDP-N-acetyl-alpha-D-muramate + L-alanine + ATP = UDP-N-acetyl-alpha-D-muramoyl-L-alanine + ADP + phosphate + H(+) [RHEA:23372]
Member: UDP-N-acetylmuramoyl-L-alanyl-D-glutamate--2,6-diaminopimelate ligase (EC 6.3.2.13). Genes: murE (EH31_09940, A0A074M6L1)
  UDP-N-acetyl-alpha-D-muramoyl-L-alanyl-D-glutamate + meso-2,6-diaminopimelate + ATP = UDP-N-acetyl-alpha-D-muramoyl-L-alanyl-gamma-D-glutamyl-meso-2,6-diaminopimelate + ADP + phosphate + H(+) [RHEA:23676]
Member: peptidoglycan glycosyltransferase (EC 2.4.99.28). Genes: mtgA (EH31_09360, A0A074M6B9), EH31_14400 (A0A074MBJ5), EH31_07300 (A0A074MDJ8), mrdB (EH31_01540, A0A074N0D0), EH31_02470 (A0A074N0X0)
  [GlcNAc-(1->4)-Mur2Ac(oyl-L-Ala-gamma-D-Glu-L-Lys-D-Ala-D-Ala)](n)-di-trans,octa-cis-undecaprenyl diphosphate + beta-D-GlcNAc-(1->4)-Mur2Ac(oyl-L-Ala-gamma-D-Glu-L-Lys-D-Ala-D-Ala)-di-trans,octa-cis-undecaprenyl diphosphate = [GlcNAc-(1->4)-Mur2Ac(oyl-L-Ala-gamma-D-Glu-L-Lys-D-Ala-D-Ala)](n+1)-di-trans,octa-cis-undecaprenyl diphosphate + di-trans,octa-cis-undecaprenyl diphosphate + H(+) [RHEA:23708]
Member: UDP-N-acetylmuramoyl-tripeptide--D-alanyl-D-alanine ligase (EC 6.3.2.10). Genes: murF (EH31_09945, A0A074MXP9)
  D-alanyl-D-alanine + UDP-N-acetyl-alpha-D-muramoyl-L-alanyl-gamma-D-glutamyl-meso-2,6-diaminopimelate + ATP = UDP-N-acetyl-alpha-D-muramoyl-L-alanyl-gamma-D-glutamyl-meso-2,6-diaminopimeloyl-D-alanyl-D-alanine + ADP + phosphate + H(+) [RHEA:28374]
Member: phospho-N-acetylmuramoyl-pentapeptide-transferase (EC 2.7.8.13). Genes: mraY (EH31_09950, A0A074MEW4)
  UDP-N-acetyl-alpha-D-muramoyl-L-alanyl-gamma-D-glutamyl-meso-2,6-diaminopimeloyl-D-alanyl-D-alanine + di-trans,octa-cis-undecaprenyl phosphate = di-trans,octa-cis-undecaprenyl diphospho-N-acetyl-alpha-D-muramoyl-L-alanyl-D-glutamyl-meso-2,6-diaminopimeloyl-D-alanyl-D-alanine + UMP [RHEA:28386]
Member: undecaprenyldiphospho-muramoylpentapeptide beta-N-acetylglucosaminyltransferase (EC 2.4.1.227). Genes: murG (EH31_09965, A0A074M6L4)
  di-trans,octa-cis-undecaprenyl diphospho-N-acetyl-alpha-D-muramoyl-L-alanyl-D-glutamyl-meso-2,6-diaminopimeloyl-D-alanyl-D-alanine + UDP-N-acetyl-alpha-D-glucosamine = di-trans,octa-cis-undecaprenyl diphospho-[N-acetyl-alpha-D-glucosaminyl-(1->4)]-N-acetyl-alpha-D-muramoyl-L-alanyl-D-glutamyl-meso-2,6-diaminopimeloyl-D-alanyl-D-alanine + UDP + H(+) [RHEA:31227]
Other members. Genes: EH31_16375 (A0A074M5E6), murJ (EH31_16475, A0A074M5H2), EH31_01920 (A0A074M9F7), EH31_09090 (A0A074M9Y5), EH31_01475 (A0A074MF10), EH31_08005 (A0A074MGJ2)
